MapMan bin: Nutrient uptake > phosphorus assimilation > phosphate signalling > regulatory protein (SPX)
Species: Oryza sativa Japonica Group
Database: MapMan bin assignment (MapMan store resource 541)
Identifier: 25.3.1.2
Parent bin: Nutrient uptake > phosphorus assimilation > phosphate signalling

Genes assigned to this bin (5):
- LOC4348535 (SPX domain-containing protein 3-like)
- LOC4333078 (SPX domain-containing protein 5-like)
- LOC4334647 (SPX domain-containing protein 4-like)
- LOC4341465 (SPX domain-containing protein 1-like)
- LOC4328654 (SPX domain-containing protein 2-like)
